A KEGG organism pathway
Organism: Candidatus Tyloplasma litorale (Prokaryotes > Bacteria > Mycoplasmatota > Tyloplasma)
The steps and any description are KEGG's general ones. This genome's genes are matched to them by orthology.
Only part of this genome's gene assignments is listed here.

Reactions
  D-Glucose => D-Glucose 6-phosphate. ATP + D-Glucose <=> ADP + D-Glucose 6-phosphate (R00299, EC 2.7.1.2). Catalysed by glucokinase: TYPL_3840.

The pathway described above: Streptomycin biosynthesis - Candidatus Tyloplasma litorale
KEGG pathway tll00521
Class: Metabolism > Biosynthesis of other secondary metabolites
